One subsystem of Lelliottia_amnigena_S28_bc28__testmultiplegenomes_RAST_fbamodel_SEED_model (TheMEMOLab/SalmonMicrobialGenomeAtlas_SMGA), a genome-scale metabolic model of Lelliottia amnigena: 4 reactions and 8 genes.
The model file names no subsystems; reactions are grouped by the subsystem or pathway that their identifiers have in BiGG, VMH, KEGG or MetaCyc, so a group may be only a fragment of its pathway.

1. thiosulfate:cyanide sulfurtranserase, EC 2.8.1.1
   HCN + H2S2O3 <=> H+ + Sulfite + Thiocyanate  (cytosol_0)
   Genes: Lelliottia_amnigena_S28_bc28__testmultiplegenomes.RAST.CDS.524 or Lelliottia_amnigena_S28_bc28__testmultiplegenomes.RAST.CDS.2665

2. hydrogen-sulfide:NADP+ oxidoreductase, EC 1.8.1.2, 1.8.2.2
   3 NADPH + 3 H+ + Sulfite => 3 H2O + 3 NADP + H2S  (cytosol_0)
   Genes: Lelliottia_amnigena_S28_bc28__testmultiplegenomes.RAST.CDS.3333 and Lelliottia_amnigena_S28_bc28__testmultiplegenomes.RAST.CDS.3332

3. adenosine 3 5 bisphosphate sulfite oxidized thioredoxin oxidoreductase 3 phosphoadenosine 5 phosphosulfate forming, EC 1.8.4.8
   3-phosphoadenylylsulfate + trdrd => Adenosine 3-5-bisphosphate + H+ + Sulfite + trdox  (cytosol_0)
   Genes: Lelliottia_amnigena_S28_bc28__testmultiplegenomes.RAST.CDS.3334 or Lelliottia_amnigena_S28_bc28__testmultiplegenomes.RAST.CDS.2474

4. FMNH2-dependent monooxygenase (methanesulfonate), EC 1.14.14.34
   O2 + FMNH2 + methanesulfonate => H2O + FMN + Formaldehyde + H+ + Sulfite  (cytosol_0)
   Genes: Lelliottia_amnigena_S28_bc28__testmultiplegenomes.RAST.CDS.782 or Lelliottia_amnigena_S28_bc28__testmultiplegenomes.RAST.CDS.783

Subsystem: Sulfur metabolism